Carbohydrate-active enzymes of one genome, by CAZy family (locus or protein name [GenBank protein]).
Glycoside Hydrolases (GH) in 100 proteins; GlycosylTransferases (GT) in 52 proteins; Polysaccharide Lyases (PL) in 4 proteins; Carbohydrate Esterases (CE) in 7 proteins; Carbohydrate-Binding Modules (CBM) in 17 proteins

GH1
  BJD09_19885 [APR26087.1]
GH2
  BJD09_17305 [APR25669.1]
  BJD09_22150 [APR26460.1]
  BJD09_09625 [APR24435.1]
  BJD09_00125 [APR22875.1]
GH3
  BJD09_17395 [APR25684.1]
  BJD09_07025 [APR24006.1]
  BJD09_19240 [APR25982.1]
  BJD09_00120 [APR22874.1]
  BJD09_09495 [APR24412.1]
  BJD09_08895 [APR24312.1]
GH4
  BJD09_00095 [APR22870.1]
GH5
  BJD09_16495 [APR25536.1]
  BJD09_07000 [APR24002.1]
  BJD09_14720 [APR25265.1]
  BJD09_16485 [APR25535.1]
GH5+CBM2
  BJD09_13295 [APR25044.1]
GH8
  BJD09_21080 [APR26276.1]
GH9
  BJD09_03055 [APR23358.1]
GH10
  BJD09_17310 [APR25670.1]
  BJD09_17285 [APR25666.1]
GH13
  BJD09_02655 [APR23294.1]
  BJD09_15770 [APR25428.1]
  BJD09_15765 [APR25427.1]
  BJD09_21220 [APR26297.1]
  BJD09_12315 [APR24875.1]
  BJD09_02615 [APR23288.1]
  BJD09_14290 [APR25195.1]
GH15
  BJD09_22715 [APR26545.1]
  BJD09_18225 [APR25822.1]
  BJD09_10335 [APR24551.1]
GH16
  BJD09_09760 [APR24460.1]
GH18
  BJD09_00135 [APR26651.1]
GH19
  BJD09_14090 [APR25163.1]
  BJD09_02335 [APR23245.1]
GH23
  BJD09_03395 [APR23418.1]
  BJD09_20830 [APR26236.1]
GH23+CBM50
  BJD09_10820 [APR24628.1]
  BJD09_01930 [APR26696.1]
GH24
  BJD09_10925 [APR24642.1]
GH28
  BJD09_03845 [APR23491.1]
  BJD09_13035 [APR24999.1]
GH29
  BJD09_00140 [APR22876.1]
GH29+CBMnc+CBMnc
  BJD09_09635 [APR24437.1]
GH30
  BJD09_10340 [APR26884.1]
GH31
  BJD09_07130 [APR26805.1]
GH33
  BJD09_00055 [APR22863.1]
GH35
  BJD09_02950 [APR26712.1]
  BJD09_00110 [APR22873.1]
  BJD09_07135 [APR26807.1]
  BJD09_00080 [APR22867.1]
GH37
  BJD09_13350 (TreA) [APR26936.1]
GH39
  BJD09_18370 [APR25845.1]
GH43
  BJD09_17265 [APR25662.1]
  BJD09_02990 [APR23346.1]
GH43+CBM91
  BJD09_15710 [APR25421.1]
  BJD09_09810 [APR24469.1]
  BJD09_17400 [APR25685.1]
  BJD09_17675 [APR25729.1]
GH51
  BJD09_09755 [APR24459.1]
GH53
  BJD09_09620 [APR26867.1]
  BJD09_13510 [APR25072.1]
GH67
  BJD09_17415 [APR25688.1]
GH73
  BJD09_23530 [APR27220.1]
  BJD09_05990 [APR23833.1]
GH77
  BJD09_14295 [APR25196.1]
GH84
  BJD09_18940 [APR25933.1]
GH89
  BJD09_12790 [APR24955.1]
GH92
  BJD09_21340 [APR26320.1]
  BJD09_16745 [APR25582.1]
  BJD09_00085 [APR22868.1]
  BJD09_10320 [APR24548.1]
GH94
  BJD09_17595 [APR25716.1]
GH95
  BJD09_07125 [APR24023.1]
GH97
  BJD09_02640 [APR23291.1]
  BJD09_22145 [APR26459.1]
GH98+CBM35
  BJD09_12195 [APR24854.1]
GH103
  BJD09_13030 [APR24998.1]
  BJD09_22630 [APR26533.1]
  BJD09_24560 [APR27412.1]
  BJD09_17065 [APR25634.1]
GH108
  BJD09_08040 [APR24164.1]
GH113
  BJD09_21045 [APR26271.1]
GH115
  BJD09_17600 [APR25717.1]
GH121
  BJD09_02985 [APR26715.1]
GH125
  BJD09_00090 [APR22869.1]
GH144
  BJD09_04170 [APR23548.1]
GH146
  BJD09_03005 [APR23349.1]
GH186
  BJD09_17130 [APR27039.1]
GHnc
  BJD09_04475 [APR26744.1]
  BJD09_24815 [APR27451.1]
  BJD09_02540 [APR23276.1]
  BJD09_10585 [APR24592.1]
  BJD09_13025 [APR24997.1]
GT1
  BJD09_18975 [APR25939.1]
  BJD09_02805 [APR23320.1]
GT2
  BJD09_21070 [APR27133.1]
  BJD09_05210 [APR23712.1]
  BJD09_18195 [APR25816.1]
  BJD09_02795 [APR23318.1]
  BJD09_07550 [APR24090.1]
  BJD09_20045 [APR26109.1]
  BJD09_00265 [APR22898.1]
  BJD09_19035 [APR25948.1]
  BJD09_13260 [APR25039.1]
  BJD09_06910 [APR23989.1]
  BJD09_21025 [APR26268.1]
  BJD09_19610 [APR26045.1]
  BJD09_10645 (fragment) [APR26891.1]
  BJD09_21035 [APR26269.1]
GT2+GT2
  BJD09_20635 [APR26204.1]
  BJD09_06095 [APR23854.1]
GT2+GTnc
  BJD09_23255 [APR27178.1]
GT4
  BJD09_16410 [APR25524.1]
  BJD09_07515 [APR26816.1]
  BJD09_20640 [APR27120.1]
  BJD09_16385 [APR25519.1]
  BJD09_21350 [APR26322.1]
  BJD09_07510 [APR24084.1]
  BJD09_19895 [APR26089.1]
  BJD09_11060 [APR24664.1]
  BJD09_02740 [APR23308.1]
  BJD09_16415 [APR25525.1]
GT5
  BJD09_14310 [APR25199.1]
GT9
  BJD09_10780 [APR24621.1]
GT19
  BJD09_09100 [APR26853.1]
GT20
  BJD09_22710 [APR26544.1]
GT25
  BJD09_15425 [APR25377.1]
GT26
  BJD09_02765 [APR26708.1]
  BJD09_16390 (fragment) [APR25520.1]
GT28
  BJD09_12420 [APR24893.1]
GT30
  BJD09_21370 [APR26325.1]
GT32
  BJD09_03080 [APR23362.1]
GT51
  BJD09_21765 [APR26394.1]
  BJD09_23260 [APR26637.1]
  BJD09_10490 [APR24579.1]
  BJD09_00260 [APR22897.1]
GT70
  BJD09_02755 [APR23311.1]
GT94
  BJD09_02745 [APR23309.1]
GT119
  BJD09_12425 [APR24894.1]
  BJD09_13040 [APR25000.1]
GT121
  BJD09_19605 [APR26044.1]
  BJD09_21355 [APR26323.1]
GTnc
  BJD09_12670 [APR24935.1]
  BJD09_20995 [APR26262.1]
PL1
  BJD09_20825 [APR26235.1]
  BJD09_03855 (fragment) [APR23492.1]
  BJD09_00615 [APR22954.1]
PL3
  BJD09_00945 [APR23013.1]
CE4
  BJD09_14980 [APR25304.1]
CE4+GH153
  BJD09_06905 [APR23988.1]
CE9
  BJD09_12760 [APR24949.1]
CE11
  BJD09_12390 [APR24887.1]
CE12
  BJD09_15680 [APR27002.1]
CE20
  BJD09_07140 [APR26806.1]
  BJD09_17410 [APR25687.1]
CBM48+GH13
  BJD09_14300 [APR25197.1]
  BJD09_22465 [APR26510.1]
  BJD09_14305 [APR25198.1]
  BJD09_14280 [APR25193.1]
  BJD09_15760 [APR25426.1]
CBM50
  BJD09_19365 [APR26002.1]
  BJD09_07365 [APR24061.1]
  BJD09_19580 [APR26039.1]

Name of this entry: Xanthomonas citri pv. citri LH201.